guanosine nucleotides degradation I

Organism: Zea mays NC350
Source: MaizeGDB_E2P2_NC350 E2P2 pathway table (computationally predicted pathway/genome database)

Identifier: PWY-6607
Pathway class: Guanosine Nucleotide Degradation
Evidence in the reference record: computational

Summary (from the reference record of this pathway):
General Background The distinction between nucleoside degradation and salvage is not always straight forward. A general rule is that degradation pathways start with the nucleotide forms and convert them to simpler forms, eventually leading to complete mineralization, while salvage pathways start with either the nucleoside or the free base form, and convert those to the nucleotide forms. Nucleotide recycling is achieved by a combination of both types - a nucleotide is partially degraded via a degradation pathway, but the products are shuttled into a salvage pathway rather then towrds complete mineralization. About This Pathway In most plants, purine nucleotides are completely degraded to CO2 and ammonia via the ureides S-allantoin and allantoate. This degradation proceeds via the intermediates xanthine and urate. The initial step of GMP degradation in this pathway is the conversion of GMP to guanosine, which is degraded to xanthine via xanthosine. A different route from guanosine to xanthine is described in pathway guanosine nucleotides degradation II. Studies in tea leaves and cultured Catharanthus roseus cells showed that guanosine deaminase activity was much higher than that of guanine deaminase, indicating that degradation of GMP via the pathway depicted here is likely to be the major route in this plant. However, the guanosine deaminase enzymatic activity has not been reported from other sources. Regardless of the exact steps leading to its formation, xanthine is converted to urate by xanthine dehydrogenase [PMID 14726515], and the latter is converted to S-allantoin as described in urate degradation to allantoin.

Reaction steps:
1. GMP + H2O => guanosine + phosphate (EC 3.1.3.5; RXN-7609)
   enzyme: 5'-nucleotidase, encoded by Zm00036ab060930, Zm00036ab159180, Zm00036ab223870, Zm00036ab312150, Zm00036ab323080, Zm00036ab344110, Zm00036ab372460
2. H+ + H2O + guanosine => ammonium + xanthosine (EC 3.5.4.15; GUANOSINE-DEAMINASE-RXN)
   no enzyme is linked to this step in the database
3. xanthosine + H2O => D-ribofuranose + xanthine (EC 3.2.2.1; RXN0-363)
   enzyme: purine nucleosidase, encoded by Zm00036ab099110
4. xanthine + NAD+ + H2O <=> urate + NADH + H+ (EC 1.17.1.4; RXN0-901)
   enzyme: xanthine dehydrogenase, encoded by Zm00036ab003520, Zm00036ab021330, Zm00036ab300490

Genes (11): Zm00036ab060930, Zm00036ab159180, Zm00036ab223870, Zm00036ab312150, Zm00036ab323080, Zm00036ab344110, Zm00036ab372460, Zm00036ab099110, Zm00036ab003520, Zm00036ab021330, Zm00036ab300490
